Smim29
Organism: Mus musculus (translated from human by orthology)
Identifier: Q8R043
Protein name: Small integral membrane protein 29

Regulation collected from pathway and interaction resources:
1. Ar (Androgen receptor) regulates transcription of Smim29 [HTRIdb; PMID 20610535]